# Glutathione metabolism - Bacteroides faecium
KEGG pathway bfc00480
Organism: Bacteroides faecium (Prokaryotes > Bacteria > Bacteroidota > Bacteroides)
The steps and any description are KEGG's general ones. This genome's genes are matched to them by orthology.
Class: Metabolism > Metabolism of other amino acids

[Reactions]
- Glutathione => Glutathione disulfide. Hydrogen peroxide + 2 Glutathione <=> Glutathione disulfide + 2 H2O (R00274, EC 1.11.1.9). Catalysed by glutathione peroxidase: BacF7301_09680.
- Cys-Gly => Glycine + L-Cysteine. Cys-Gly + H2O <=> L-Cysteine + Glycine (R00899, EC 3.4.13.-). Catalysed by dipeptidase D: BacF7301_09920, BacF7301_23075.
- R-S-Cysteinylglycine => S-Substituted L-cysteine + Glycine. R-S-Cysteinylglycine + H2O <=> S-Substituted L-cysteine + Glycine (R04951, EC 3.4.13.-). Catalysed by dipeptidase D: BacF7301_09920, BacF7301_23075.
- NADP+ => NADPH. Isocitrate + NADP+ <=> 2-Oxoglutarate + CO2 + NADPH + H+ (R00267, EC 1.1.1.42). Catalysed by isocitrate dehydrogenase: icd (BacF7301_25365).
- NADP+ => NADPH. 6-Phospho-D-gluconate + NADP+ <=> D-Ribulose 5-phosphate + CO2 + NADPH + H+ (R01528, EC 1.1.1.44). Catalysed by 6-phosphogluconate dehydrogenase: gnd (BacF7301_16660).
- NADP+ => NADPH. beta-D-Glucose 6-phosphate + NADP+ <=> D-Glucono-1,5-lactone 6-phosphate + NADPH + H+ (R02736, EC 1.1.1.363, 1.1.1.49). Catalysed by glucose-6-phosphate 1-dehydrogenase: zwf (BacF7301_16665).
